Organism: Acer truncatum
Source: MapMan bin assignment (PLAZA 5.0)

PAF1C initiation and complex (6):
Atru.chr1.3523, Atru.chr12.2297, Atru.chr4.2438, Atru.chr7.1693, Atru.chr7.2377, Atru.chr9.403

ELONGATOR complex (9):
Atru.BG.253.p, Atru.BG.271.p, Atru.chr1.1685, Atru.chr11.1655, Atru.chr11.243, Atru.chr12.1050, Atru.chr12.503, Atru.chr12.608, Atru.chr9.1011

SPT4-SPT5 complex (4):
Atru.chr11.31, Atru.chr11.27, Atru.chr13.1704, Atru.chr6.1863

SPT6-IWS1 complex (2):
Atru.chr1.1380 Atru.chr6.1538

Regulatory protein (1):
Atru.chr5.3471

TFIIs factor (1):
Atru.chr12.198

MapMan bin: RNA biosynthesis > RNA polymerase II-dependent transcription > transcription elongation
Identifier: 15.3.5
Parent bin: RNA biosynthesis > RNA polymerase II-dependent transcription
Child terms with annotated genes: RNA biosynthesis > RNA polymerase II-dependent transcription > transcription elongation > PAF1C transcription initiation and elongation complex (6); RNA biosynthesis > RNA polymerase II-dependent transcription > transcription elongation > ELONGATOR transcription elongation complex (9); RNA biosynthesis > RNA polymerase II-dependent transcription > transcription elongation > SPT4-SPT5 transcription elongation complex (4); RNA biosynthesis > RNA polymerase II-dependent transcription > transcription elongation > SPT6-IWS1 transcription elongation complex (2); RNA biosynthesis > RNA polymerase II-dependent transcription > transcription elongation > regulatory protein (MINIYO) (1); RNA biosynthesis > RNA polymerase II-dependent transcription > transcription elongation > TFIIs transcription elongation factor (1)
